One subsystem of EMBL GEMs Actinomadura kijaniata NBRC 14229, a genome-scale metabolic model of Actinomadura kijaniata NBRC 14229: 10 reactions and 14 genes.
The model file names no subsystems; reactions are grouped by the subsystem or pathway that their identifiers have in BiGG, VMH, KEGG or MetaCyc, so a group may be only a fragment of its pathway.

1. Acetyl-CoA synthetase, EC 6.2.1.1
   Acetate + ATP + Coenzyme A -> Acetyl-CoA + AMP + Diphosphate  (cytosol)
   Genes: WP_067814093.1 or WP_067824782.1

2. Acetaldehyde dehydrogenase (acetylating), EC 1.2.1.10
   Acetaldehyde + Coenzyme A + Nicotinamide adenine dinucleotide <-> Acetyl-CoA + H+ + Nicotinamide adenine dinucleotide - reduced  (cytosol)
   Genes: WP_067815368.1

3. Aldose reductase (acetol)
   Acetol + H+ + Nicotinamide adenine dinucleotide phosphate - reduced -> (S)-Propane-1,2-diol + Nicotinamide adenine dinucleotide phosphate  (cytosol)

4. D-Lactaldehyde NAD+ oxidoreductase (glutathione-formylating)
   Reduced glutathione + D-Lactaldehyde + Nicotinamide adenine dinucleotide <-> H+ + (R)-S-Lactoylglutathione + Nicotinamide adenine dinucleotide - reduced  (cytosol)
   Genes: WP_067812449.1 or WP_067813157.1 or WP_067824164.1

5. L LACD
   L-Lactate + 2 Ferricytochrome c -> Pyruvate + 2 Ferrocytochrome c C42H53FeN8O6S2  (cytosol)
   Genes: WP_067814398.1

6. Pyruvate flavodoxin oxidoreductase, EC 1.2.7.-, 1.2.7.1
   Coenzyme A + H+ + Pyruvate + Flavodoxin (oxidized) - obsolete -> Acetyl-CoA + CO2 + Flavodoxin (reduced) - obsolete  (cytosol)
   Genes: WP_067818393.1 and WP_067827987.1

7. Pyruvate decarboxylase, EC 4.1.1.1
   H+ + Pyruvate -> Acetaldehyde + CO2  (cytosol)
   Genes: WP_084000532.1

8. Alcohol dehydrogenase  reverse rxn  acetaldehyde   ethanol, EC 1.1.1.71
   Acetaldehyde + H+ + Nicotinamide adenine dinucleotide - reduced -> Ethanol + Nicotinamide adenine dinucleotide  (cytosol)
   Genes: WP_067819354.1 or WP_067827871.1 or WP_067829863.1

9. Alcohol dehydrogenase (ethanol), EC 1.1.1.71
   Ethanol + Nicotinamide adenine dinucleotide <-> Acetaldehyde + H+ + Nicotinamide adenine dinucleotide - reduced  (cytosol)
   Genes: WP_067812449.1 or WP_067813157.1 or WP_067819354.1 or WP_067827871.1

10. Oxaloacetate decarboxylase, EC 4.1.1.3
   H+ + Oxaloacetate -> CO2 + Pyruvate  (cytosol)
   Genes: WP_067818414.1

Subsystem: Pyruvate metabolism